MapMan bin: hormone metabolism > gibberelin > synthesis-degradation > ent-kaurenoic acid hydroxylase/oxygenase
Species: Eucalyptus grandis
Database: MapMan bin assignment (MapMan 3, Phytozome 201)
Identifier: 17.6.1.4
Parent bin: hormone metabolism > gibberelin > synthesis-degradation

Genes assigned to this bin (1):
- LOC104442001 (ent-kaurenoic acid oxidase 2)
